Gut microbiome atlas model msp_0653: Nitrotoluene degradation
Organism: Muribaculaceae bacterium sp2 (metagenomic species pangenome msp_0653)
3 reactions.
The model file names no subsystems; reactions are grouped by the subsystem or pathway that their identifiers have in BiGG, VMH, KEGG or MetaCyc, so a group may be only a fragment of its pathway.

1. rxn07804, EC 1.-.-.-
   2 NADPH + 2 H+ + Trinitrotoluene => H2O + 2 NADP + 4-Hydroxylamino-2,6-dinitrotoluene  (cytosol)

2. rxn07807, EC 1.-.-.-
   2 NADH + 2 H+ + Trinitrotoluene => H2O + 2 NAD + 4-Hydroxylamino-2,6-dinitrotoluene  (cytosol)

3. rxn07832, EC 1.-.-.-
   2 NADH + 2 H+ + Trinitrotoluene <=> H2O + 2 NAD + 2-Hydroxylamino-4,6-dinitrotoluene  (cytosol)